External stimuli response > toxic compounds > arsenic > vacuolar sequestration > glutathione S-conjugate transporter
Lactuca sativa, MapMan bin assignment (PLAZA 5.0)

Identifier: 26.7.2.4.1
Parent bin: External stimuli response > toxic compounds > arsenic > vacuolar sequestration

Genes assigned to this bin (2):
- Lsat_1_v5_gn_1_110140
- Lsat_1_v5_gn_7_31941
